Organism: Cannabis sativa subsp. indica

Inferred computationally, by protein orthology, from the curated rice pathway; names of forms and residue numbers follow that pathway's proteins.

Steps in order:

Step 1: Imidazoleglycerol-phosphate dehydratase
Reaction: D-erythro-imidazole-glycerol-phosphate → imidazole acetol-phosphate + H2O
Location: plastid stroma
Enzyme or catalyst: PK22146.1, imidazoleglycerol-phosphate dehydratase activity (EC 4.2.1.19)
Where:
  D-erythro-imidazole-glycerol-phosphate = D-erythro-1-(imidazol-4-yl)glycerol 3-phosphate
  imidazole acetol-phosphate = 3-(imidazol-4-yl)-2-oxopropyl dihydrogen phosphate
Followed by: step 2

Step 2: Histidinol-phosphate aminotransferase
Reaction: imidazole acetol-phosphate + L-Glu → L-histidinol-phosphate + 2OG
Location: plastid stroma
Enzyme or catalyst: PK04178.1, L-histidinol-phosphate:2-oxoglutarate transaminase activity (EC 2.6.1.9)
Where:
  L-Glu = L-glutamate(1-)
  2OG = 2-oxoglutarate(2-)
Followed by: step 3

Step 3: Histidinol-phosphatase
Reaction: L-histidinol-phosphate + H2O → L-histidinol + Pi
Location: plastid stroma
Enzyme or catalyst: Homologues of inositol-phosphate phosphatase (LOC_OS07G09330.1), histidinol-phosphatase activity (EC 3.1.3.15)
Where:
  Homologues of inositol-phosphate phosphatase (LOC_OS07G09330.1) = any of PK04685.1, PK19776.1
Followed by: step 4

Step 4: Histidinol dehydrogenase
Reaction: L-histidinol + NAD+ → NADH + L-histidinal
Location: plastid stroma
Enzyme or catalyst: PK06607.1, histidinol dehydrogenase activity (EC 1.1.1.23)
Followed by: step 5

Step 5: Histidinol dehydrogenase
Reaction: NAD+ [plastid stroma] + H2O [plastid stroma] + L-histidinal [plastid stroma] → L-His [cytosol] + NADH [plastid stroma]
Enzyme or catalyst: PK06607.1 [plastid stroma], histidinol dehydrogenase activity (EC 1.1.1.23)
Where:
  L-His = L-histidine zwitterion

Step 6: ATP phosphoribosyltransferase
Reaction: PRPP + ATP → phosphoribosyl-ATP + PPi
Location: plastid stroma
Enzyme or catalyst: PK04523.1, ATP phosphoribosyltransferase activity (EC 2.4.2.17)
Where:
  PRPP = 5-O-phosphono-alpha-D-ribofuranosyl diphosphate
  phosphoribosyl-ATP = 1-(5-phospho-D-ribosyl)-ATP
Followed by: step 7

Step 7: Phosphoribosyl-ATP pyrophosphatase
Reaction: phosphoribosyl-ATP + H2O → PPi + phosphoribosyl-AMP
Location: plastid stroma
Enzyme or catalyst: PK09291.1, phosphoribosyl-ATP diphosphatase activity (EC 3.6.1.31)
Where:
  phosphoribosyl-AMP = 1-(5-phospho-beta-D-ribosyl)-5'-AMP
Followed by: step 8

Step 8: Phosphoribosyl-AMP cyclohydrolase
Reaction: phosphoribosyl-AMP + H2O → phosphoribosylformiminoAICAR-phosphate
Location: plastid stroma
Enzyme or catalyst: PK09291.1, phosphoribosyl-AMP cyclohydrolase activity (EC 3.5.4.19)
Where:
  phosphoribosylformiminoAICAR-phosphate = 1-(5-phospho-beta-D-ribosyl)-5-[(5-phospho-beta-D-ribosylamino)methylideneamino]imidazole-4-carboxamide

Genes (7): PK04178.1, PK04523.1, PK04685.1, PK06607.1, PK09291.1, PK19776.1, PK22146.1

Pathway: Histidine biosynthesis I
Plant Reactome R-CSK-1119509; GO: L-histidine biosynthetic process (GO:0000105)

Part of: Amino acid biosynthesis